Glycine and Serine Metabolism in Leptospira interrogans serovar Lai str 56601
Subsystem of EMBL GEMs Leptospira interrogans serovar Lai str 56601, a genome-scale metabolic model of Leptospira interrogans serovar Lai str 56601. It holds 8 reactions and 9 genes.
The model file names no subsystems; reactions are grouped by the subsystem or pathway that their identifiers have in BiGG, VMH, KEGG or MetaCyc, so a group may be only a fragment of its pathway.

- NADP+ + D-Serine <=> 2-Aminomalonate semialdehyde + H+ + NADPH in the cytosol. D-serine dehydrogenase, encoded by NP_714665.1.
- NADP+ + L-Serine <=> 2-Aminomalonate semialdehyde + H+ + NADPH in the cytosol. L-serine dehydrogenase (EC 1.1.1.276), encoded by NP_714232.1 or NP_714665.1.
- ATP + (R)-Glycerate => D-Glycerate 2-phosphate + ADP + H+ in the cytosol. Glycerate kinase (EC 2.7.1.31), encoded by NP_712708.1.
- 3-Phospho-D-glycerate + NAD+ => 3-Phosphohydroxypyruvate + H+ + NADH in the cytosol. Phosphoglycerate dehydrogenase (EC 1.1.1.95), encoded by NP_711810.1 or NP_712092.1.
- 3-Phosphohydroxypyruvate + L-Glutamate => 2-Oxoglutarate + O-Phospho-L-serine in the cytosol. Phosphoserine transaminase (EC 2.6.1.52), encoded by NP_710548.3.
- H2O + O-Phospho-L-serine => Phosphate + L-Serine in the cytosol. Phosphoserine phosphatase (L-serine) (EC 3.1.3.3), encoded by NP_712326.1.
- L-Serine + 5,6,7,8-Tetrahydrofolate <=> Glycine + H2O + 5,10-Methylenetetrahydrofolate in the cytosol. Glycine hydroxymethyltransferase, reversible (EC 2.1.2.1), encoded by NP_711590.1.
- Acetyl-CoA + Glycine <=> L-2-Amino-3-oxobutanoate + CoA in the cytosol. Glycine C-acetyltransferase (EC 2.3.1.37), encoded by NP_712321.1.

Genes: NP_714665.1, NP_711590.1, NP_712321.1, NP_712708.1, NP_714232.1, NP_711810.1, NP_712092.1, NP_710548.3, NP_712326.1